Pathway: Amino sugar and nucleotide sugar metabolism - Thalassospira marina
KEGG pathway thac00520
Organism: Thalassospira marina (Prokaryotes > Bacteria > Alphaproteobacteria > Thalassospira)
Genes are placed on KEGG's reference pathway by orthology. The organism may not use every step.
Class: Metabolism > Glycan biosynthesis and metabolism

UDP-MurNAc biosynthesis, Fru-6P => UDP-MurNAc (module M00995, complete in this genome)
1. D-Fructose 6-phosphate => D-Glucosamine 6-phosphate. L-Glutamine + D-Fructose 6-phosphate <=> L-Glutamate + D-Glucosamine 6-phosphate (R00768, EC 2.6.1.16). Catalysed by glutamine---fructose-6-phosphate transaminase (isomerizing): CSC3H3_09280, glmS (CSC3H3_12085), CSC3H3_14945.
2. D-Glucosamine 6-phosphate <=> alpha-D-Glucosamine 1-phosphate. alpha-D-Glucosamine 1-phosphate <=> D-Glucosamine 6-phosphate (R02060, EC 5.4.2.10). Catalysed by phosphoglucosamine mutase: CSC3H3_06990.
3. alpha-D-Glucosamine 1-phosphate => N-Acetyl-alpha-D-glucosamine 1-phosphate. Acetyl-CoA + alpha-D-Glucosamine 1-phosphate <=> CoA + N-Acetyl-alpha-D-glucosamine 1-phosphate (R05332, EC 2.3.1.157). Catalysed by bifunctional UDP-N-acetylglucosamine pyrophosphorylase / glucosamine-1-phosphate N-acetyltransferase: glmU (CSC3H3_12090).
4. N-Acetyl-alpha-D-glucosamine 1-phosphate => UDP-N-acetyl-alpha-D-glucosamine. UTP + N-Acetyl-alpha-D-glucosamine 1-phosphate <=> Diphosphate + UDP-N-acetyl-alpha-D-glucosamine (R00416, EC 2.7.7.23). Catalysed by bifunctional UDP-N-acetylglucosamine pyrophosphorylase / glucosamine-1-phosphate N-acetyltransferase: glmU.
5. UDP-N-acetyl-alpha-D-glucosamine => UDP-N-acetyl-3-(1-carboxyvinyl)-D-glucosamine. Phosphoenolpyruvate + UDP-N-acetyl-alpha-D-glucosamine <=> UDP-N-acetyl-3-(1-carboxyvinyl)-D-glucosamine + Orthophosphate (R00660, EC 2.5.1.7). Catalysed by UDP-N-acetylglucosamine 1-carboxyvinyltransferase: murA (CSC3H3_14020).
6. UDP-N-acetyl-3-(1-carboxyvinyl)-D-glucosamine => UDP-N-acetylmuramate. UDP-N-acetylmuramate + NAD+ <=> UDP-N-acetyl-3-(1-carboxyvinyl)-D-glucosamine + NADH + H+ (R03191, EC 1.3.1.98). Catalysed by UDP-N-acetylmuramate dehydrogenase: CSC3H3_14545. Alternatively: UDP-N-acetylmuramate + NADP+ <=> UDP-N-acetyl-3-(1-carboxyvinyl)-D-glucosamine + NADPH + H+ (R03192, EC 1.3.1.98). Catalysed by UDP-N-acetylmuramate dehydrogenase: CSC3H3_14545.

GDP-Man biosynthesis, Fru-6P => GDP-Man (module M01000, complete in this genome)
1. D-Fructose 6-phosphate <=> D-Mannose 6-phosphate. D-Mannose 6-phosphate <=> D-Fructose 6-phosphate (R00772, EC 5.3.1.8). Catalysed by mannose-1-phosphate guanylyltransferase / mannose-6-phosphate isomerase: CSC3H3_18865, CSC3H3_19045.
2. D-Mannose 6-phosphate <=> D-Mannose 1-phosphate (R01818, EC 5.4.2.8). Catalysed by phosphomannomutase: CSC3H3_11610.
3. D-Mannose 1-phosphate <=> GDP-mannose. GTP + D-Mannose 1-phosphate <=> Diphosphate + GDP-mannose (R00885, EC 2.7.7.13). Catalysed by mannose-1-phosphate guanylyltransferase / mannose-6-phosphate isomerase: CSC3H3_18865, CSC3H3_19045.

UDP-GlcA/GalA biosynthesis, UDP-Glc => UDP-GlcA => UDP-GalA (module M00999, complete in this genome)
1. UDP-glucose => UDP-glucuronate. UDP-glucose + H2O + 2 NAD+ <=> UDP-glucuronate + 2 NADH + 2 H+ (R00286, EC 1.1.1.22). Catalysed by UDPglucose 6-dehydrogenase: CSC3H3_11615.
2. UDP-glucuronate <=> UDP-D-galacturonate (R01385, EC 5.1.3.6). Catalysed by UDP-glucuronate 4-epimerase: CSC3H3_14045.

UDP-MurNAc biosynthesis, anhMurNAc => UDP-MurNAc (module M00996, partly present)
1. 1,6-Anhydro-N-acetyl-beta-muramate => N-Acetylmuramic acid 6-phosphate. ATP + 1,6-Anhydro-N-acetyl-beta-muramate + H2O <=> ADP + N-Acetylmuramic acid 6-phosphate (R12755, EC 2.7.1.170). Catalysed by anhydro-N-acetylmuramic acid kinase: CSC3H3_11380.
2. N-Acetylmuramic acid 6-phosphate => N-Acetylmuramate. Reaction R11785. No gene is listed for this step.
3. N-Acetylmuramate => N-Acetylmuramic acid alpha-1-phosphate. N-Acetylmuramate + ATP <=> N-Acetylmuramic acid alpha-1-phosphate + ADP (R11024, EC 2.7.1.221). Catalysed by N-acetylmuramate 1-kinase: CSC3H3_18205.
4. N-Acetylmuramic acid alpha-1-phosphate => UDP-N-acetylmuramate. N-Acetylmuramic acid alpha-1-phosphate + UTP <=> UDP-N-acetylmuramate + Diphosphate (R11025, EC 2.7.7.99). Catalysed by N-acetyl-alpha-D-muramate 1-phosphate uridylyltransferase: CSC3H3_18200.

UDP-Glc biosynthesis, Glc => UDP-Glc (module M00549, partly present)
1. alpha-D-Glucose => alpha-D-Glucose 6-phosphate. ATP + alpha-D-Glucose <=> ADP + alpha-D-Glucose 6-phosphate (R01786, EC 2.7.1.2). Catalysed by glucokinase: glk (CSC3H3_05600).
2. alpha-D-Glucose 6-phosphate <=> D-Glucose 1-phosphate. Reaction R00959. No gene is listed for this step.
3. D-Glucose 1-phosphate <=> UDP-glucose. UTP + D-Glucose 1-phosphate <=> Diphosphate + UDP-glucose (R00289, EC 2.7.7.9). Catalysed by UTP--glucose-1-phosphate uridylyltransferase: galU (CSC3H3_11620).

Further reactions
  UDP-glucose <=> UDP-alpha-D-galactose (R00291, EC 5.1.3.2). Catalysed by UDP-glucose 4-epimerase: CSC3H3_00975, galE (CSC3H3_08345), CSC3H3_20925.
  UDP-N-acetyl-alpha-D-glucosamine <=> UDP-N-acetyl-D-mannosamine (R00420, EC 5.1.3.14). Catalysed by UDP-N-acetylglucosamine 2-epimerase (non-hydrolysing): CSC3H3_21260, CSC3H3_22435.
  N-Acetyl-D-glucosamine 6-phosphate => D-Glucosamine 6-phosphate. N-Acetyl-D-glucosamine 6-phosphate + H2O <=> D-Glucosamine 6-phosphate + Acetate (R02059, EC 3.5.1.25). Catalysed by N-acetylglucosamine-6-phosphate deacetylase: nagA (CSC3H3_09275).
  N-Acetyl-D-glucosamine => N-Acetyl-alpha-D-glucosamine 1-phosphate. N-Acetyl-D-glucosamine + ATP <=> N-Acetyl-alpha-D-glucosamine 1-phosphate + ADP (R08968, EC 2.7.1.162, 2.7.1.-). Catalysed by N-acetylmuramate 1-kinase: CSC3H3_18205.
  D-Glucosamine => D-Glucosamine 6-phosphate. ATP + D-Glucosamine <=> ADP + D-Glucosamine 6-phosphate (R01961, EC 2.7.1.8). Catalysed by glucosamine kinase: CSC3H3_09290.
  Chitobiose => N-Acetyl-D-glucosamine. Chitobiose + H2O <=> 2 N-Acetyl-D-glucosamine (R00022, EC 3.2.1.52). Catalysed by beta-N-acetylhexosaminidase: CSC3H3_09150, CSC3H3_20980, CSC3H3_22870.
  N-Acetylmuramic acid 6-phosphate <=> N-Acetyl-D-glucosamine 6-phosphate. (R)-Lactate + N-Acetyl-D-glucosamine 6-phosphate <=> N-Acetylmuramic acid 6-phosphate + H2O (R08555, EC 4.2.1.126). Catalysed by N-acetylmuramic acid 6-phosphate etherase: CSC3H3_09295.
  alpha-D-Glucose 6-phosphate <=> beta-D-Fructose 6-phosphate (R02740, EC 5.3.1.9). Catalysed by glucose-6-phosphate isomerase: CSC3H3_10505.
  alpha-D-Glucose 6-phosphate <=> D-Fructose 6-phosphate (R13199, EC 5.3.1.9). Catalysed by glucose-6-phosphate isomerase: CSC3H3_10505.
  D-Glucose 1-phosphate <=> CDP-glucose. CTP + D-Glucose 1-phosphate <=> Diphosphate + CDP-glucose (R00956, EC 2.7.7.33). Catalysed by glucose-1-phosphate cytidylyltransferase: rfbF (CSC3H3_19020).
  D-Glucose 1-phosphate => dTDP-glucose. dTTP + D-Glucose 1-phosphate <=> Diphosphate + dTDP-glucose (R02328, EC 2.7.7.24). Catalysed by glucose-1-phosphate thymidylyltransferase: rfbA (CSC3H3_08325).
  D-Mannose => D-Mannose 6-phosphate. Protein N(pi)-phospho-L-histidine + D-Mannose <=> Protein histidine + D-Mannose 6-phosphate (R02630, EC 2.7.1.191). Catalysed by mannose PTS system EIIA component: CSC3H3_00330.
  D-Fructose => D-Fructose 6-phosphate. ATP + D-Fructose <=> ADP + D-Fructose 6-phosphate (R00760, EC 2.7.1.4). Catalysed by fructokinase: CSC3H3_10510.

Compounds on the reference map, across all species
UDP-glucose; D-Glucose; UDP-N-acetyl-alpha-D-glucosamine; UDP-alpha-D-galactose; D-Fructose 6-phosphate; D-Fructose; GDP-mannose; D-Glucose 1-phosphate; N-Acetyl-D-glucosamine; D-Mannose; UDP-glucuronate; D-Xylose; UDP-D-xylose; D-Glucuronate; UDP-N-acetyl-D-galactosamine; D-Arabinose; L-Arabinose; alpha-D-Glucose; D-Mannose 6-phosphate; GDP-L-fucose; D-Glucosamine; D-Galacturonate; D-Glucosamine 6-phosphate; N-Acetyl-D-glucosamine 6-phosphate; GDP-glucose; alpha-D-Galactose 1-phosphate; Chitin; ADP-glucose; CDP-glucose; UDP-D-galacturonate; D-Mannose 1-phosphate; N-Acetyl-D-mannosamine; alpha-D-Glucose 6-phosphate; Pectin; Chitosan; dTDP-glucose; UDP-L-arabinose; GDP-D-mannuronate; alpha-D-Galactose; L-Fucose; UDP-N-acetylmuramate; N-Acetyl-D-galactosamine; UDP-N-acetyl-D-mannosamine; UDP-apiose; Chitobiose; D-Galactosamine; GDP-L-galactose; 1,4-beta-D-Xylan; Arabinan; N-Acetylmuramate; L-Fucose 1-phosphate; UDP-alpha-D-galactofuranose; alpha-D-Xylose 1-phosphate; beta-L-Arabinose 1-phosphate; 1-Phospho-alpha-D-galacturonate; N-Acetyl-D-mannosamine 6-phosphate; N-Acetyl-alpha-D-glucosamine 1-phosphate; UDP-N-acetyl-3-(1-carboxyvinyl)-D-glucosamine; D-Glucuronate 1-phosphate; D-Glucosaminide; alpha-D-Glucosamine 1-phosphate; N-Acetyl-D-galactosamine 6-phosphate; D-Galactosamine 6-phosphate; UDP-6-sulfoquinovose; GDP-L-gulose; alpha-D-Arabinopyranose 1-phosphate; N-Acetylmuramic acid 6-phosphate; GDP-D-arabinopyranose; N-Acetyl-alpha-D-galactosamine 1-phosphate; UDP-L-arabinofuranose; 1,6-Anhydro-N-acetyl-beta-muramate; N-Acetylmuramic acid alpha-1-phosphate; alpha-D-Galactosamine 1-phosphate

Modules complete in this genome
  UDP-GlcNAc biosynthesis, prokaryotes, Fru-6P => UDP-GlcNAc (M00909)
  UDP-MurNAc biosynthesis, Fru-6P => UDP-MurNAc (M00995)
  UDP-GlcA/GalA biosynthesis, UDP-Glc => UDP-GlcA => UDP-GalA (M00999)
  GDP-Man biosynthesis, Fru-6P => GDP-Man (M01000)

Related pathways
  Glycolysis / Gluconeogenesis; Pentose and glucuronate interconversions; Fructose and mannose metabolism; Galactose metabolism; Ascorbate and aldarate metabolism; Starch and sucrose metabolism; Streptomycin biosynthesis; Polyketide sugar unit biosynthesis; Acarbose and validamycin biosynthesis; Lipopolysaccharide biosynthesis; Biosynthesis of various nucleotide sugars; Peptidoglycan biosynthesis
